One subsystem of AGORA2 Bacillus halotolerans RRC 101, a genome-scale metabolic model of Bacillus halotolerans RRC 101, version 2.01: 39 reactions and 55 genes.

1. 1-Pyrroline-4-hydroxy-2-carboxylate aminohydrolase (decyclizing), EC 3.5.4.22
   1-Pyrroline-4-hydroxy-2-carboxylate + Water + proton <=> 2,5-Dioxopentanoate + Ammonium  (cytosol)
   Genes: L236_RS0111200

2. 5-deoxyadenosine nuclosidase
   5-Deoxyadenosine + Water => 5-deoxyribose + Adenine  (cytosol)

3. N-acetylornithine carbamoyltransferase, EC 2.1.3.9
   N(2)-acetyl-L-ornithine + Carbamoyl phosphate => N-Acetyl-L-citrulline + hydrogenphosphate  (cytosol)
   Genes: L236_RS0109235 or WP_024121577.1

4. acetylornithine transaminase, EC 2.6.1.11
   N(2)-acetyl-L-ornithine + 2-Oxoglutarate <=> 2-acetamido-5-oxopentanoate + L-glutamate  (cytosol)
   Genes: L236_RS0105250 or WP_024120897.1

5. glutamate 5-kinase, EC 2.7.2.11
   ATP + L-glutamate => ADP + L-Glutamate 5-phosphate  (cytosol)
   Genes: L236_RS0106495 or WP_024121118.1 or WP_024121636.1 or L236_RS0109595

6. Glutamate-5-semialdehyde dehydrogenase, reversible, EC 1.2.1.41
   L-Glutamate 5-phosphate + proton + Nicotinamide adenine dinucleotide phosphate - reduced <=> L-Glutamate 5-semialdehyde + Nicotinamide adenine dinucleotide phosphate + hydrogenphosphate  (cytosol)
   Genes: L236_RS0106500

7. ornithine transacetylase, EC 2.3.1.35
   N(2)-acetyl-L-ornithine + L-glutamate <=> N-acetyl-L-glutamate(2-) + Ornithine  (cytosol)
   Genes: L236_RS0105240

8. acetylglutamate kinase, EC 2.7.2.8
   N-acetyl-L-glutamate(2-) + ATP => N-acetyl-L-gamma-glutamyl phosphate(3-) + ADP  (cytosol)
   Genes: (WP_024120896.1 or L236_RS0105245) or (L236_RS0105245 or WP_024120896.1)

9. L-Arginine:glycine amidinotransferase
   4-Aminobutanoate + L-arginine <=> 4-Guanidinobutanoate + Ornithine  (cytosol)
   Genes: L236_RS0118810

10. ornithine transaminase, EC 2.6.1.13
   2-Oxoglutarate + Ornithine => L-Glutamate 5-semialdehyde + L-glutamate  (cytosol)
   Genes: L236_RS0120605

11. Adenosylmethionine Decarboxylase, EC 4.1.1.50
   S-Adenosyl-L-methionine + proton => S-Adenosylmethioninamine + Carbon dioxide  (cytosol)
   Genes: L236_RS0114470

12. allophanate hydrolase, EC 3.5.1.54
   Allophanate + Water + 3 proton => 2 Carbon dioxide + 2 Ammonium  (cytosol)
   Genes: (L236_RS0101310 or L236_RS0101315) and L236_RS0101310

13. amidase, EC 3.5.1.4
   4-Guanidinobutanamide + Water => 4-Guanidinobutanoate + Ammonium  (cytosol)
   Genes: L236_RS0106745

14. amidase, EC 3.5.1.4
   Water + 2-Phenylacetamide => Ammonium + phenylacetate  (cytosol)
   Genes: L236_RS0106745

15. amidase, EC 3.5.1.4
   Acetamide + Water => Acetate + Ammonium  (cytosol)
   Genes: L236_RS0106745

16. amidase, EC 3.5.1.4
   Acrylamide + Water => acrylate + Ammonium  (cytosol)
   Genes: L236_RS0106745

17. arginine decarboxylase, EC 4.1.1.19
   L-arginine + proton => agmatinium(2+) + Carbon dioxide  (cytosol)
   Genes: L236_RS0107340 or WP_024121265.1

18. agmatinase, EC 3.5.3.11
   agmatinium(2+) + Water => Putrescine + Urea  (cytosol)
   Genes: L236_RS0119005 or WP_024123224.1

19. Spermidine:putrescine 4-aminobutyltransferase
   Putrescine + Spermidine <=> trimethylenediaminium + Homospermidine  (cytosol)
   Genes: L236_RS0105595 or WP_024120955.1 or WP_038954181.1

20. Putrescine:putrescine 4-aminobutyltransferase (ammonia-forming)
   2 Putrescine <=> Homospermidine + Ammonium  (cytosol)
   Genes: WP_024120955.1 or L236_RS0105595 or WP_038954181.1

21. urease, EC 3.5.1.5
   Water + 2 proton + Urea => Carbon dioxide + 2 Ammonium  (cytosol)
   Genes: L236_RS0118520 and L236_RS0118530 and L236_RS0118525

22. Creatinine iminohydrolase
   creatinine + Water + proton <=> N-Methylhydantoin + Ammonium  (cytosol)
   Genes: L236_RS0111190

23. L-Erythro-4-Hydroxyglutamate:2-Oxoglutarate Aminotransferase, EC 2.6.1.1
   2-Oxoglutarate + erythro-4-hydroxy-L-glutamate(1-) => 4-hydroxy-2-oxoglutarate(2-) + L-glutamate  (cytosol)
   Genes: L236_RS0110725 or WP_024120864.1 or WP_024120742.1 or WP_024121838.1

24. 2-dehydro-3-deoxy-phosphogluconate aldolase, EC 4.1.2.14
   4-hydroxy-2-oxoglutarate(2-) <=> glyoxylate + Pyruvate  (cytosol)
   Genes: (L236_RS0110590 and L236_RS0110590) or L236_RS0110590

25. gamma-glutamyl-gamma aminobutyric acid dehydrogenase, EC 1.2.1.-
   gamma-glutamyl-gamma-butyraldehyde + Water + Nicotinamide adenine dinucleotide phosphate <=> gamma-glutamyl-gamma aminobutyric acid + 2 proton + Nicotinamide adenine dinucleotide phosphate - reduced  (cytosol)
   Genes: WP_024121440.1 or L236_RS0108450

26. gamma-glutamyl-gamma-aminobutyric acid hydrolase, EC 3.5.1.94
   gamma-glutamyl-gamma aminobutyric acid + Water => 4-Aminobutanoate + L-glutamate  (cytosol)
   Genes: WP_024122510.1

27. Gamma-glutamyl-gamma aminobutyric acid dehydrogenase, NAD, EC 1.2.1.-
   gamma-glutamyl-gamma-butyraldehyde + Water + Nicotinamide adenine dinucleotide <=> gamma-glutamyl-gamma aminobutyric acid + 2 proton + Nicotinamide adenine dinucleotide - reduced  (cytosol)
   Genes: L236_RS0108450 or WP_024121440.1

28. methylthioadenosine nucleosidase, EC 3.2.2.16
   5-Methylthioadenosine + Water => 5-Methylthio-D-ribose + Adenine  (cytosol)
   Genes: L236_RS0113515 and L236_RS0113515

29. 5-methylthioribose kinase, EC 2.7.1.100
   5-Methylthio-D-ribose + ATP => 5-Methylthio-5-deoxy-D-ribose 1-phosphate + ADP + proton  (cytosol)
   Genes: L236_RS0106740 or WP_024121160.1

30. 5-Methylthioribose-1-Phosphate Isomerase, EC 5.3.1.23
   5-Methylthio-5-deoxy-D-ribose 1-phosphate <=> 5-Methylthio-5-deoxy-D-ribulose 1-phosphate  (cytosol)
   Genes: L236_RS0106735

31. 5-Methylthio-5-Deoxy-D-Ribulose 1-Phosphate Dehydratase, EC 4.2.1.109
   5-Methylthio-5-deoxy-D-ribulose 1-phosphate => 2,3-diketo-5-methylthio-1-phosphopentane + Water  (cytosol)
   Genes: WP_024121166.1 or L236_RS0106765

32. Nitric Oxide Synthase (Intermediate Forming), EC 1.14.13.39
   L-arginine + proton + Nicotinamide adenine dinucleotide phosphate - reduced + O2 => Water + Nicotinamide adenine dinucleotide phosphate + N-(omega)-Hydroxyarginine  (cytosol)
   Genes: L236_RS0103260 or WP_024120566.1

33. N-(omega)-Hydroxyarginine,NADPH:oxygen oxidoreductase (nitric-oxide-forming), EC 1.14.13.165
   Nicotinamide adenine dinucleotide phosphate - reduced + 2 N-(omega)-Hydroxyarginine + 2 O2 => 2 L-citrulline + 2 Water + proton + Nicotinamide adenine dinucleotide phosphate + 2 Nitric oxide  (cytosol)
   Genes: L236_RS0103260 or WP_024120566.1

34. L-ProlineNADP+ 5-oxidoreductase, EC 1.5.1.2
   Nicotinamide adenine dinucleotide phosphate + L-proline <=> 1-Pyrroline-5-carboxylate + 2 proton + Nicotinamide adenine dinucleotide phosphate - reduced  (cytosol)
   Genes: L236_RS0106390 or (L236_RS0109600 or WP_049809934.1 or L236_RS0111480 or WP_024121960.1 or WP_024121099.1) or L236_RS0112440

35. L-ProlineNAD+ 5-Oxidoreductase, EC 1.5.1.2, 1.5.99.8
   Nicotinamide adenine dinucleotide + L-proline => 1-Pyrroline-5-carboxylate + 2 proton + Nicotinamide adenine dinucleotide - reduced  (cytosol)
   Genes: L236_RS0106390 or (WP_024121099.1 or L236_RS0111480 or L236_RS0109600 or WP_049809934.1 or WP_024121960.1)

36. Proline Dehydrogenase, EC 1.5.-.-, 1.5.99.8
   Flavin adenine dinucleotide oxidized + L-proline => 1-Pyrroline-5-carboxylate + Flavin adenine dinucleotide reduced + proton  (cytosol)
   Genes: L236_RS0100825 or L236_RS0116490

37. L-hydroxyproline oxidase (NAD), reversible, EC 1.5.1.2, 1.5.1.12
   L-1-Pyrroline-3-hydroxy-5-carboxylate + 2 proton + Nicotinamide adenine dinucleotide - reduced <=> trans-4-hydroxy-L-proline + Nicotinamide adenine dinucleotide  (cytosol)
   Genes: L236_RS0106390

38. L-hydroxyproline oxidase (NADP), reversible, EC 1.5.1.2, 1.5.1.12
   L-1-Pyrroline-3-hydroxy-5-carboxylate + 2 proton + Nicotinamide adenine dinucleotide phosphate - reduced <=> trans-4-hydroxy-L-proline + Nicotinamide adenine dinucleotide phosphate  (cytosol)
   Genes: L236_RS0106390

39. Proline dehydrogenase (trans-4-Hydroxy-L-proline), irreversible
   trans-4-hydroxy-L-proline + Flavin adenine dinucleotide oxidized => L-1-Pyrroline-3-hydroxy-5-carboxylate + Flavin adenine dinucleotide reduced + proton  (cytosol)
   Genes: L236_RS0100825 or L236_RS0116490

Genes: L236_RS0111200, WP_024120896.1, L236_RS0105245, L236_RS0109235, WP_024121577.1, L236_RS0105250, WP_024120897.1, L236_RS0114470, L236_RS0119005, WP_024123224.1, L236_RS0101310, L236_RS0101315, L236_RS0106745, L236_RS0118810, L236_RS0107340, WP_024121265.1, L236_RS0111190, L236_RS0110590, L236_RS0110725, WP_024120864.1, WP_024120742.1, WP_024121838.1, L236_RS0106500, WP_024121440.1, L236_RS0108450, WP_024122510.1, L236_RS0106495, WP_024121118.1, WP_024121636.1, L236_RS0109595, L236_RS0106390, WP_024121166.1, L236_RS0106765, L236_RS0113515, L236_RS0106735, L236_RS0106740, WP_024121160.1, L236_RS0103260, WP_024120566.1, L236_RS0120605, L236_RS0105240, L236_RS0109600, WP_049809934.1, L236_RS0111480, WP_024121960.1, WP_024121099.1, L236_RS0112440, L236_RS0100825, L236_RS0116490, L236_RS0105595, WP_024120955.1, WP_038954181.1, L236_RS0118520, L236_RS0118530, L236_RS0118525

Subsystem: Arginine and proline metabolism